Heme biosynthesis in Advenella kashmirensis WT001

Genome GCF_000219915.2 (Betaproteobacteria); 9 of 14 orthologous groups present.

- GlnS, Glutamyl-tRNA synthetase (COG0008; EC 6.1.1.17): TKWG_RS01690 (WP_238534367.1, 302 aa)
  tRNA(Glu) + L-glutamate + ATP = L-glutamyl-tRNA(Glu) + AMP + diphosphate
- HemL, Glutamate-1-semialdehyde aminotransferase (COG0001; EC 5.4.3.8): TKWG_RS04970 (WP_014749782.1, 425 aa)
  (S)-4-amino-5-oxopentanoate = 5-aminolevulinate
- HemB, Delta-aminolevulinic acid dehydratase (porphobilinogen synthase) (COG0113; EC 4.2.1.24): TKWG_RS19385 (WP_014752467.1, 337 aa)
  2 5-aminolevulinate = porphobilinogen + 2 H2O + H(+)
- HemC, Porphobilinogen deaminase (COG0181; EC 2.5.1.61): TKWG_RS08820 (WP_014750507.1, 318 aa)
  4 porphobilinogen + H2O = hydroxymethylbilane + 4 NH4(+)
- HemD, Uroporphyrinogen-III synthase (COG1587; EC 4.2.1.75): TKWG_RS08825 (WP_041709232.1, 87 aa), TKWG_RS08830 (WP_041709235.1, 195 aa)
  hydroxymethylbilane = uroporphyrinogen III + H2O
- HemN, Coproporphyrinogen III oxidase, SAM-dependent (COG0635; EC 1.3.98.3): TKWG_RS01665 (WP_014749156.1, 453 aa), TKWG_RS09190 (WP_014750568.1, 405 aa)
  coproporphyrinogen III + 2 S-adenosyl-L-methionine = protoporphyrinogen IX + 2 5'-deoxyadenosine + 2 L-methionine + 2 CO2
- HemJ, Protoporphyrinogen oxidase HemJ (COG1981; EC 1.3.99.-): TKWG_RS12820 (WP_014751234.1, 139 aa)
- HemH, Protoheme ferro-lyase (ferrochelatase) (COG0276; EC 4.99.1.1): TKWG_RS14425 (WP_014751549.1, 330 aa)
- CysG2, Siroheme synthase (precorrin-2 oxidase/ferrochelatase domain) (COG1648; EC 1.3.1.76): TKWG_RS04900 (WP_238534385.1, 423 aa), TKWG_RS24565 (WP_014749768.1, 44 aa)
  precorrin-2 + NAD(+) = sirohydrochlorin + NADH + 2 H(+)
Not found in this genome: HemA (COG0373), HemE (COG0407), HemF (COG0408), FldA (COG0716), HemY (COG1232)
